A KEGG organism pathway
Organism: Aquisphaera giovannonii (Prokaryotes > Bacteria > Planctomycetota > Aquisphaera)
The steps and any description are KEGG's general ones. This genome's genes are matched to them by orthology.

Reaction sequence 1 (genes listed for only part of it)
Step 1: UDP-N-acetyl-alpha-D-glucosamine => UDP-3-O-(3-hydroxytetradecanoyl)-N-acetylglucosamine. (3R)-3-Hydroxytetradecanoyl-[acyl-carrier protein] + UDP-N-acetyl-alpha-D-glucosamine <=> Acyl-carrier protein + UDP-3-O-(3-hydroxytetradecanoyl)-N-acetylglucosamine (R04567, EC 2.3.1.129). Catalysed by UDP-N-acetylglucosamine acyltransferase: lpxA_1 (OJF2_21530), lpxA_2 (OJF2_65590).
Step 2: UDP-3-O-(3-hydroxytetradecanoyl)-N-acetylglucosamine => UDP-3-O-(3-hydroxytetradecanoyl)-D-glucosamine. UDP-3-O-(3-hydroxytetradecanoyl)-N-acetylglucosamine + H2O <=> UDP-3-O-(3-hydroxytetradecanoyl)-D-glucosamine + Acetate (R04587, EC 3.5.1.108). Catalysed by UDP-3-O-[3-hydroxymyristoyl] N-acetylglucosamine deacetylase / 3-hydroxyacyl-[acyl-carrier-protein] dehydratase: lpxC (OJF2_65600).
Step 3: UDP-3-O-(3-hydroxytetradecanoyl)-D-glucosamine => UDP-2,3-bis(3-hydroxytetradecanoyl)glucosamine. UDP-3-O-(3-hydroxytetradecanoyl)-D-glucosamine + (3R)-3-Hydroxytetradecanoyl-[acyl-carrier protein] <=> UDP-2,3-bis(3-hydroxytetradecanoyl)glucosamine + Acyl-carrier protein (R04550, EC 2.3.1.191). Catalysed by UDP-3-O-[3-hydroxymyristoyl] glucosamine N-acyltransferase: lpxD (OJF2_38850).
Step 4: UDP-2,3-bis(3-hydroxytetradecanoyl)glucosamine => Lipid X. UDP-2,3-bis(3-hydroxytetradecanoyl)glucosamine + H2O <=> UMP + Lipid X (R04549, EC 3.6.1.54). Catalysed by UDP-2,3-diacylglucosamine hydrolase: lpxH (OJF2_52840); UDP-2,3-diacylglucosamine hydrolase: OJF2_38860.
Step 5: UDP-2,3-bis(3-hydroxytetradecanoyl)glucosamine + Lipid X => Lipid A disaccharide. UDP-2,3-bis(3-hydroxytetradecanoyl)glucosamine + Lipid X <=> UDP + Lipid A disaccharide (R04606, EC 2.4.1.182). Catalysed by lipid-A-disaccharide synthase: OJF2_61710.
Step 6: Lipid A disaccharide => 2,3,2'3'-Tetrakis(3-hydroxytetradecanoyl)-D-glucosaminyl-1,6-beta-D-glucosamine 1,4'-bisphosphate. ATP + Lipid A disaccharide <=> ADP + 2,3,2'3'-Tetrakis(3-hydroxytetradecanoyl)-D-glucosaminyl-1,6-beta-D-glucosamine 1,4'-bisphosphate (R04657, EC 2.7.1.130). Catalysed by tetraacyldisaccharide 4'-kinase: lpxK (OJF2_59150).
Step 7: 2,3,2'3'-Tetrakis(3-hydroxytetradecanoyl)-D-glucosaminyl-1,6-beta-D-glucosamine 1,4'-bisphosphate => 3-Deoxy-D-manno-octulosonyl-lipid IV(A). Reaction R04658. No gene is listed for this step.
Step 8: 3-Deoxy-D-manno-octulosonyl-lipid IV(A) => KDO2-lipid IVA. Reaction R05074. No gene is listed for this step.
Step 9: KDO2-lipid IVA => Lauroyl-KDO2-lipid IV(A). Dodecanoyl-[acyl-carrier protein] + KDO2-lipid IVA <=> Lauroyl-KDO2-lipid IV(A) + Acyl-carrier protein (R05146, EC 2.3.1.241). Catalysed by Kdo2-lipid IVA lauroyltransferase/acyltransferase: htrB (OJF2_28940).
Step 10: Lauroyl-KDO2-lipid IV(A) => KDO2-lipid A. Reaction R05075. No gene is listed for this step.

Further reactions
  Octadecanoyl-[acyl-carrier protein] + H. pylori KDO2-lipid IVA <=> Stearoyl-KDO2-lipid IVA + Acyl-carrier protein (R12193, EC 2.3.1.-). Catalysed by Kdo2-lipid IVA lauroyltransferase/acyltransferase: htrB.

Other genes on the map
  rfaC (OJF2_62390): Lipopolysaccharide heptosyltransferase 1 [K02841; EC 2.4.99.23]
  rfaF_2 (OJF2_59140): ADP-heptose--LPS heptosyltransferase 2 [K02843; EC 2.4.99.24]
  rfaG (OJF2_59520): UDP-glucose:(heptosyl)LPS alpha-1,3-glucosyltransferase [K02844; EC 2.4.1.-]

Name of this pathway: Lipopolysaccharide biosynthesis - Aquisphaera giovannonii
KEGG pathway agv00540
Class: Metabolism > Glycan biosynthesis and metabolism
